Caprolactam degradation in Shewanella carassii
Subsystem of 1987584.7 (emmamglass/ProbioticsAndWomensHealth), a genome-scale metabolic model of Shewanella carassii. It holds 3 reactions and 5 genes.
The model file names no subsystems; reactions are grouped by the subsystem or pathway that their identifiers have in BiGG, VMH, KEGG or MetaCyc, so a group may be only a fragment of its pathway.
Gene identifiers with a prefix, such as lmoi:VV02_16325, appear to be sequence matches in KEGG and can belong to other species.

reaction | equation | compartment | EC | gene rule | PMID
rxn02663_c: epsilon-Caprolactone lactonohydrolase | 2-Oxepanone + H2O -> 6-Hydroxyhexanoate + H+ | cytosol | 3.1.1.-, 3.1.1.17 | lmoi:VV02_16325 or salg:BS332_10675 or kphy:AOZ06_24390 | -
rxn04752_c: dicarboxylate acyl-coa dehydrogenase (c6:0) | FADH2 + 5-Carboxy-2-pentenoyl-CoA -> Adipyl-CoA + FAD | cytosol | 1.3.99.- | gth:Geoth_2346 | -
rxn04023_c: N-cyclohexylformamide hydro-lyase | N-Cyclohexylformamide + H+ <-> Cyclohexyl isocyanide + H2O | cytosol | 4.2.1.103 | bgl:bglu_1g11570 | -